A KEGG organism pathway
Organism: Hyperthermus butylicus (Prokaryotes > Archaea > Thermoproteota > Hyperthermus)
Projected from a reference pathway through KEGG orthologs, so not all of it need apply to this organism.

Genes:
- Hbut_1603: hypothetical protein [K07342]
- Hbut_1205: universally conserved protein [K07151; EC 2.4.99.18]
- Hbut_0300: ATPases of AAA+ class, SpoVK, putative cell division [K13525]
- Hbut_1358: ATP-dependent protease [K13525]
- Hbut_1081: hypothetical protein [K13993]
- Hbut_1258: predicted small heat shock protein [K13993]
- Hbut_1640: translation initiation factor 2 alpha [K03237]

Name of this pathway: Protein processing in endoplasmic reticulum - Hyperthermus butylicus
KEGG pathway hbu04141
Class: Genetic Information Processing > Folding, sorting and degradation
